Organism: Zea mays
Source: MapMan bin assignment (PLAZA 5.0)

GET3-recruitment component (2):
- LOC100191361 (uncharacterized LOC100191361)
- LOC100276450 (uncharacterized LOC100276450)

Component SGT2 (1):
- LOC100281442 (uncharacterized LOC100281442)

MapMan bin: Protein translocation > endoplasmic reticulum > GET post-translational insertion system > GET4-GET5 scaffold subcomplex
Identifier: 23.3.2.3
Parent bin: Protein translocation > endoplasmic reticulum > GET post-translational insertion system
Child terms with annotated genes: Protein translocation > endoplasmic reticulum > GET post-translational insertion system > GET4-GET5 scaffold subcomplex > GET3-recruitment component GET4 (2); Protein translocation > endoplasmic reticulum > GET post-translational insertion system > GET4-GET5 scaffold subcomplex > component SGT2 (1)
